MapMan bin: Secondary metabolism > phenolics > flavonoid biosynthesis > isoflavonoids > 2-hydroxyisoflavanone dehydratase
Species: Beta vulgaris
Database: MapMan bin assignment (PLAZA 5.0)
Identifier: 9.2.2.9.2
Parent bin: Secondary metabolism > phenolics > flavonoid biosynthesis > isoflavonoids

Genes assigned to this bin (2):
- EL10Ac9g22938
- EL10As3g23352
